Fatty acid beta-oxidation in Streptomyces jeddahensis

Class: Lipid metabolism. Proteins placed by automatic annotation (unreviewed entries).

Member: 3-hydroxyacyl-CoA dehydrogenase (EC 1.1.1.35). Genes: fadJ_2 (STSP_39100, A0A177HPP8), fadJ_3 (STSP_42120, A0A177HQN8), fadJ_1 (STSP_03850, A0A177I0W4)
  a (3S)-3-hydroxyacyl-CoA + NAD(+) = a 3-oxoacyl-CoA + NADH + H(+) [RHEA:22432]
